Fatty acid biosynthesis in Albidovulum inexpectatum

Class: Lipid metabolism. Proteins placed by automatic annotation (unreviewed entries).

Member: enoyl-[acyl-carrier-protein] reductase (NADH) (EC 1.3.1.9). Genes: LV82_00892 (A0A2S5JJP4), LV82_00299 (A0A2S5JLK6)
  a 2,3-saturated acyl-[ACP] + NAD(+) = a (2E)-enoyl-[ACP] + NADH + H(+) [RHEA:10240]
Member: beta-ketoacyl-[acyl-carrier-protein] synthase III (EC 2.3.1.180). Genes: fabH (LV82_02298, A0A2S5JFD1)
  malonyl-[ACP] + acetyl-CoA + H(+) = 3-oxobutanoyl-[ACP] + CO2 + CoA [RHEA:12080]
Member: 3-hydroxyacyl-[acyl-carrier-protein] dehydratase (EC 4.2.1.59). Genes: LV82_00297 (A0A2S5JLD3)
  a (3R)-hydroxyacyl-[ACP] = a (2E)-enoyl-[ACP] + H2O [RHEA:13097]
Member: 3-oxoacyl-[acyl-carrier-protein] reductase (EC 1.1.1.100). Genes: LV82_01334 (A0A2S5JIV5)
  a (3R)-hydroxyacyl-[ACP] + NADP(+) = a 3-oxoacyl-[ACP] + NADPH + H(+) [RHEA:17397]
Member: beta-ketoacyl-[acyl-carrier-protein] synthase I (EC 2.3.1.41); beta-ketoacyl-[acyl-carrier-protein] synthase II (EC 2.3.1.179). Genes: LV82_01337 (A0A2S5JIT3)
  a fatty acyl-[ACP] + malonyl-[ACP] + H(+) = a 3-oxoacyl-[ACP] + holo-[ACP] + CO2 [RHEA:22836]
  (9Z)-hexadecenoyl-[ACP] + malonyl-[ACP] + H(+) = 3-oxo-(11Z)-octadecenoyl-[ACP] + holo-[ACP] + CO2 [RHEA:55040]
Other members. Genes: acpP (LV82_01335, A0A2S5JIJ9), LV82_01254 (A0A2S5JIK9)
